# Pyruvate metabolism - Streptomyces phytohabitans
KEGG pathway spih00620
Organism: Streptomyces phytohabitans (Prokaryotes > Bacteria > Actinomycetota > Streptomyces)
The steps and any description are KEGG's general ones. This genome's genes are matched to them by orthology.
Only part of this genome's gene assignments is listed here.
Class: Metabolism > Carbohydrate metabolism

Pyruvate oxidation, pyruvate => acetyl-CoA (module M00307, complete in this genome)
(1) Pyruvate + Thiamin diphosphate => 2-(alpha-Hydroxyethyl)thiamine diphosphate. Pyruvate + Thiamin diphosphate <=> 2-(alpha-Hydroxyethyl)thiamine diphosphate + CO2 (R00014, EC 1.2.4.1). Catalysed by pyruvate dehydrogenase E1 component: ABXR15_19935.
(2) 2-(alpha-Hydroxyethyl)thiamine diphosphate + Enzyme N6-(lipoyl)lysine <=> [Dihydrolipoyllysine-residue acetyltransferase] S-acetyldihydrolipoyllysine + Thiamin diphosphate (R03270, EC 1.2.4.1). Catalysed by pyruvate dehydrogenase E1 component: ABXR15_19935.
(3) [Dihydrolipoyllysine-residue acetyltransferase] S-acetyldihydrolipoyllysine <=> Acetyl-CoA + Enzyme N6-(dihydrolipoyl)lysine. Acetyl-CoA + Enzyme N6-(dihydrolipoyl)lysine <=> CoA + [Dihydrolipoyllysine-residue acetyltransferase] S-acetyldihydrolipoyllysine (R02569, EC 2.3.1.12). Catalysed by pyruvate dehydrogenase E2 component (dihydrolipoyllysine-residue acetyltransferase): sucB (ABXR15_21380).
* Alternative to steps 1-3: Pyruvate => Acetyl-CoA. Pyruvate + CoA + NAD+ <=> Acetyl-CoA + CO2 + NADH + H+ (R00209, EC 1.2.1.104). Catalysed by pyruvate dehydrogenase E1 component: ABXR15_19935; dihydrolipoyl dehydrogenase: lpdA (ABXR15_21385); pyruvate dehydrogenase E2 component (dihydrolipoyllysine-residue acetyltransferase): sucB. Alternatively: 2 Reduced ferredoxin + Acetyl-CoA + CO2 + 2 H+ <=> 2 Oxidized ferredoxin + Pyruvate + CoA (R01196, EC 1.2.7.11). Catalysed by 2-oxoglutarate/2-oxoacid ferredoxin oxidoreductase subunit beta: ABXR15_10215.
(4) Enzyme N6-(dihydrolipoyl)lysine <=> Enzyme N6-(lipoyl)lysine. Enzyme N6-(dihydrolipoyl)lysine + NAD+ <=> Enzyme N6-(lipoyl)lysine + NADH + H+ (R07618, EC 1.8.1.4). Catalysed by dihydrolipoyl dehydrogenase: lpdA.

C4-dicarboxylic acid cycle, NADP - malic enzyme type (module M00172, partly present)
(1) Phosphoenolpyruvate => Oxaloacetate. Orthophosphate + Oxaloacetate <=> H2O + Phosphoenolpyruvate + CO2 (R00345, EC 4.1.1.31). Catalysed by phosphoenolpyruvate carboxylase: ppc (ABXR15_16665).
(2) Oxaloacetate <=> (S)-Malate. Reaction R00343.
(3) (S)-Malate <=> Pyruvate + CO2. Reaction R00216.
(4) Pyruvate <=> Phosphoenolpyruvate. ATP + Pyruvate + Orthophosphate <=> AMP + Phosphoenolpyruvate + Diphosphate (R00206, EC 2.7.9.1). Catalysed by pyruvate, orthophosphate dikinase: ppdK (ABXR15_19760).

Further reactions
* Acetyl-CoA <=> Acetyl phosphate. Acetyl-CoA + Orthophosphate <=> CoA + Acetyl phosphate (R00230, EC 2.3.1.8). Catalysed by phosphate acetyltransferase: pta (ABXR15_06780).
* Phosphoenolpyruvate => Pyruvate. ATP + Pyruvate <=> ADP + Phosphoenolpyruvate (R00200, EC 2.7.1.40). Catalysed by pyruvate kinase: pyk (ABXR15_06790), pyk (ABXR15_22215).
* Acetate <=> Acetyl adenylate. ATP + Acetate <=> Diphosphate + Acetyl adenylate (R00316, EC 6.2.1.1). Catalysed by acetyl-CoA synthetase: acs (ABXR15_11530).
* Acetyl adenylate <=> Acetyl-CoA. Acetyl adenylate + CoA <=> AMP + Acetyl-CoA (R00236, EC 6.2.1.1). Catalysed by acetyl-CoA synthetase: acs.
* Acetyl-CoA => Acetoacetyl-CoA. 2 Acetyl-CoA <=> CoA + Acetoacetyl-CoA (R00238, EC 2.3.1.9). Catalysed by acetyl-CoA C-acetyltransferase: ABXR15_02140.
* Acetyl-CoA => (S)-Malate. (S)-Malate + CoA <=> Acetyl-CoA + H2O + Glyoxylate (R00472, EC 2.3.3.9). Catalysed by malate synthase: aceB (ABXR15_03595).
* Phosphoenolpyruvate => Pyruvate. Nucleoside triphosphate + Pyruvate <=> NDP + Phosphoenolpyruvate (R02320, EC 2.7.1.40). Catalysed by pyruvate kinase: pyk.
* Acetaldehyde <=> Acetate. Acetaldehyde + NADP+ + H2O <=> Acetate + NADPH + H+ (R00711, EC 1.2.1.-). Catalysed by aldehyde dehydrogenase: adh (ABXR15_00445).

Modules complete in this genome
* Phosphate acetyltransferase-acetate kinase pathway, acetyl-CoA => acetate (M00579)
* Pyruvate oxidation, pyruvate => acetyl-CoA (M00307)
